A KEGG organism pathway
Organism: Kitasatospora sp. MMS16-BH015 (Prokaryotes > Bacteria > Actinomycetota > Kitasatospora)
The steps and any description are KEGG's general ones. This genome's genes are matched to them by orthology.

[Reaction sequence 1 (genes listed for only part of it)]
1) Palmitoyl-CoA => trans-Hexadec-2-enoyl-CoA. Palmitoyl-CoA + FAD <=> trans-Hexadec-2-enoyl-CoA + FADH2 (R01279, EC 1.3.3.6, 1.3.8.7, 1.3.8.8). Catalysed by acyl-CoA oxidase: CFP65_0099, CFP65_6279; acyl-CoA dehydrogenase: CFP65_1473, CFP65_6121; long-chain-acyl-CoA dehydrogenase: CFP65_1527, CFP65_3351.
2) trans-Hexadec-2-enoyl-CoA <=> (S)-3-Hydroxyhexadecanoyl-CoA. (S)-3-Hydroxyhexadecanoyl-CoA <=> trans-Hexadec-2-enoyl-CoA + H2O (R04738, EC 4.2.1.17). Catalysed by enoyl-CoA hydratase: CFP65_6081; 3-hydroxyacyl-CoA dehydrogenase / enoyl-CoA hydratase / 3-hydroxybutyryl-CoA epimerase: CFP65_1525.
3) (S)-3-Hydroxyhexadecanoyl-CoA <=> 3-Oxopalmitoyl-CoA. (S)-3-Hydroxyhexadecanoyl-CoA + NAD+ <=> 3-Oxopalmitoyl-CoA + NADH + H+ (R04737, EC 1.1.1.35). Catalysed by 3-hydroxyacyl-CoA dehydrogenase / enoyl-CoA hydratase / 3-hydroxybutyryl-CoA epimerase: CFP65_1525.
4) 3-Oxopalmitoyl-CoA <=> Tetradecanoyl-CoA + Acetyl-CoA. Tetradecanoyl-CoA + Acetyl-CoA <=> CoA + 3-Oxopalmitoyl-CoA (R03991, EC 2.3.1.16). Catalysed by acetyl-CoA acyltransferase: CFP65_5391.
5) Tetradecanoyl-CoA => trans-Tetradec-2-enoyl-CoA. Tetradecanoyl-CoA + FAD <=> trans-Tetradec-2-enoyl-CoA + FADH2 (R03990, EC 1.3.3.6, 1.3.8.7, 1.3.8.8). Catalysed by acyl-CoA oxidase: CFP65_0099, CFP65_6279; acyl-CoA dehydrogenase: CFP65_1473, CFP65_6121; long-chain-acyl-CoA dehydrogenase: CFP65_1527, CFP65_3351.
6) trans-Tetradec-2-enoyl-CoA <=> (S)-3-Hydroxytetradecanoyl-CoA. (S)-3-Hydroxytetradecanoyl-CoA <=> trans-Tetradec-2-enoyl-CoA + H2O (R04740, EC 4.2.1.17). Catalysed by enoyl-CoA hydratase: CFP65_6081; 3-hydroxyacyl-CoA dehydrogenase / enoyl-CoA hydratase / 3-hydroxybutyryl-CoA epimerase: CFP65_1525.
7) (S)-3-Hydroxytetradecanoyl-CoA <=> 3-Oxotetradecanoyl-CoA. (S)-3-Hydroxytetradecanoyl-CoA + NAD+ <=> 3-Oxotetradecanoyl-CoA + NADH (R04739, EC 1.1.1.35). Catalysed by 3-hydroxyacyl-CoA dehydrogenase / enoyl-CoA hydratase / 3-hydroxybutyryl-CoA epimerase: CFP65_1525.
8) 3-Oxotetradecanoyl-CoA <=> Lauroyl-CoA + Acetyl-CoA. Lauroyl-CoA + Acetyl-CoA <=> CoA + 3-Oxotetradecanoyl-CoA (R03858, EC 2.3.1.16). Catalysed by acetyl-CoA acyltransferase: CFP65_5391.
9) Lauroyl-CoA => 2-trans-Dodecenoyl-CoA. Lauroyl-CoA + FAD <=> 2-trans-Dodecenoyl-CoA + FADH2 (R03857, EC 1.3.3.6, 1.3.8.7, 1.3.8.8). Catalysed by acyl-CoA oxidase: CFP65_0099, CFP65_6279; acyl-CoA dehydrogenase: CFP65_1473, CFP65_6121; long-chain-acyl-CoA dehydrogenase: CFP65_1527, CFP65_3351.
10) 2-trans-Dodecenoyl-CoA <=> (S)-3-Hydroxydodecanoyl-CoA. (S)-3-Hydroxydodecanoyl-CoA <=> 2-trans-Dodecenoyl-CoA + H2O (R04170, EC 4.2.1.17). Catalysed by enoyl-CoA hydratase: CFP65_6081; 3-hydroxyacyl-CoA dehydrogenase / enoyl-CoA hydratase / 3-hydroxybutyryl-CoA epimerase: CFP65_1525.
11) (S)-3-Hydroxydodecanoyl-CoA <=> 3-Oxododecanoyl-CoA. (S)-3-Hydroxydodecanoyl-CoA + NAD+ <=> 3-Oxododecanoyl-CoA + NADH + H+ (R04741, EC 1.1.1.35). Catalysed by 3-hydroxyacyl-CoA dehydrogenase / enoyl-CoA hydratase / 3-hydroxybutyryl-CoA epimerase: CFP65_1525.
12) 3-Oxododecanoyl-CoA <=> Decanoyl-CoA + Acetyl-CoA. Decanoyl-CoA + Acetyl-CoA <=> CoA + 3-Oxododecanoyl-CoA (R04742, EC 2.3.1.16). Catalysed by acetyl-CoA acyltransferase: CFP65_5391.
13) Decanoyl-CoA => trans-Dec-2-enoyl-CoA. Decanoyl-CoA + FAD <=> trans-Dec-2-enoyl-CoA + FADH2 (R04754, EC 1.3.3.6, 1.3.8.7, 1.3.8.8). Catalysed by acyl-CoA oxidase: CFP65_0099, CFP65_6279; acyl-CoA dehydrogenase: CFP65_1473, CFP65_6121; long-chain-acyl-CoA dehydrogenase: CFP65_1527, CFP65_3351.
14) trans-Dec-2-enoyl-CoA <=> (S)-Hydroxydecanoyl-CoA. (S)-Hydroxydecanoyl-CoA <=> trans-Dec-2-enoyl-CoA + H2O (R04744, EC 4.2.1.17). Catalysed by enoyl-CoA hydratase: CFP65_6081; 3-hydroxyacyl-CoA dehydrogenase / enoyl-CoA hydratase / 3-hydroxybutyryl-CoA epimerase: CFP65_1525.
15) (S)-Hydroxydecanoyl-CoA <=> 3-Oxodecanoyl-CoA. Reaction R04743. No gene is listed for this step.
16) 3-Oxodecanoyl-CoA <=> Octanoyl-CoA + Acetyl-CoA. Octanoyl-CoA + Acetyl-CoA <=> CoA + 3-Oxodecanoyl-CoA (R03778, EC 2.3.1.16). Catalysed by acetyl-CoA acyltransferase: CFP65_5391.
17) Octanoyl-CoA => trans-Oct-2-enoyl-CoA. Octanoyl-CoA + FAD <=> trans-Oct-2-enoyl-CoA + FADH2 (R03777, EC 1.3.3.6, 1.3.8.7, 1.3.8.8). Catalysed by acyl-CoA oxidase: CFP65_0099, CFP65_6279; acyl-CoA dehydrogenase: CFP65_1473, CFP65_6121; long-chain-acyl-CoA dehydrogenase: CFP65_1527, CFP65_3351.
18) trans-Oct-2-enoyl-CoA <=> (S)-3-Hydroxyoctanoyl-CoA. (S)-3-Hydroxyoctanoyl-CoA <=> trans-Oct-2-enoyl-CoA + H2O (R04746, EC 4.2.1.17). Catalysed by enoyl-CoA hydratase: CFP65_6081; 3-hydroxyacyl-CoA dehydrogenase / enoyl-CoA hydratase / 3-hydroxybutyryl-CoA epimerase: CFP65_1525.
19) (S)-3-Hydroxyoctanoyl-CoA <=> 3-Oxooctanoyl-CoA. (S)-3-Hydroxyoctanoyl-CoA + NAD+ <=> 3-Oxooctanoyl-CoA + NADH + H+ (R04745, EC 1.1.1.35). Catalysed by 3-hydroxyacyl-CoA dehydrogenase / enoyl-CoA hydratase / 3-hydroxybutyryl-CoA epimerase: CFP65_1525.
20) 3-Oxooctanoyl-CoA <=> Hexanoyl-CoA + Acetyl-CoA. Hexanoyl-CoA + Acetyl-CoA <=> CoA + 3-Oxooctanoyl-CoA (R04747, EC 2.3.1.16). Catalysed by acetyl-CoA acyltransferase: CFP65_5391.
21) Hexanoyl-CoA => trans-Hex-2-enoyl-CoA. Hexanoyl-CoA + FAD <=> trans-Hex-2-enoyl-CoA + FADH2 (R04751, EC 1.3.3.6, 1.3.8.7, 1.3.8.8). Catalysed by acyl-CoA oxidase: CFP65_0099, CFP65_6279; acyl-CoA dehydrogenase: CFP65_1473, CFP65_6121; long-chain-acyl-CoA dehydrogenase: CFP65_1527, CFP65_3351.
22) trans-Hex-2-enoyl-CoA <=> (S)-Hydroxyhexanoyl-CoA. (S)-Hydroxyhexanoyl-CoA <=> trans-Hex-2-enoyl-CoA + H2O (R04749, EC 4.2.1.17). Catalysed by enoyl-CoA hydratase: CFP65_6081; 3-hydroxyacyl-CoA dehydrogenase / enoyl-CoA hydratase / 3-hydroxybutyryl-CoA epimerase: CFP65_1525.
23) (S)-Hydroxyhexanoyl-CoA <=> 3-Oxohexanoyl-CoA. (S)-Hydroxyhexanoyl-CoA + NAD+ <=> 3-Oxohexanoyl-CoA + NADH + H+ (R04748, EC 1.1.1.35). Catalysed by 3-hydroxyacyl-CoA dehydrogenase / enoyl-CoA hydratase / 3-hydroxybutyryl-CoA epimerase: CFP65_1525.
24) 3-Oxohexanoyl-CoA <=> Butanoyl-CoA + Acetyl-CoA. Acetyl-CoA + Butanoyl-CoA <=> CoA + 3-Oxohexanoyl-CoA (R01177, EC 2.3.1.16, 2.3.1.9). Catalysed by acetyl-CoA C-acetyltransferase: CFP65_1526, CFP65_4998, CFP65_4667; acetyl-CoA acyltransferase: CFP65_5391.
25) Butanoyl-CoA => Crotonoyl-CoA. Butanoyl-CoA + FAD <=> FADH2 + Crotonoyl-CoA (R01175, EC 1.3.3.6, 1.3.8.7). Catalysed by acyl-CoA oxidase: CFP65_0099, CFP65_6279; acyl-CoA dehydrogenase: CFP65_1473, CFP65_6121.
26) Crotonoyl-CoA <=> (S)-3-Hydroxybutanoyl-CoA. (S)-3-Hydroxybutanoyl-CoA <=> Crotonoyl-CoA + H2O (R03026, EC 4.2.1.17). Catalysed by enoyl-CoA hydratase: CFP65_6081; 3-hydroxyacyl-CoA dehydrogenase / enoyl-CoA hydratase / 3-hydroxybutyryl-CoA epimerase: CFP65_1525.
27) (S)-3-Hydroxybutanoyl-CoA <=> Acetoacetyl-CoA. (S)-3-Hydroxybutanoyl-CoA + NAD+ <=> Acetoacetyl-CoA + NADH + H+ (R01975, EC 1.1.1.35). Catalysed by 3-hydroxyacyl-CoA dehydrogenase / enoyl-CoA hydratase / 3-hydroxybutyryl-CoA epimerase: CFP65_1525.
28) Acetoacetyl-CoA <=> Acetyl-CoA. 2 Acetyl-CoA <=> CoA + Acetoacetyl-CoA (R00238, EC 2.3.1.16, 2.3.1.9). Catalysed by acetyl-CoA C-acetyltransferase: CFP65_1526, CFP65_4998, CFP65_4667; acetyl-CoA acyltransferase: CFP65_5391.

[Further reactions]
  Hexadecanoic acid <=> Palmitoyl-CoA. ATP + Hexadecanoic acid + CoA <=> AMP + Palmitoyl-CoA + Diphosphate (R01280, EC 6.2.1.3). Catalysed by long-chain-fatty-acid---CoA ligase: CFP65_1922, CFP65_2330, CFP65_6268, CFP65_0283, CFP65_3087.
  (S)-3-Hydroxybutanoyl-CoA <=> (R)-3-Hydroxybutanoyl-CoA (R03276, EC 5.1.2.3). Catalysed by 3-hydroxyacyl-CoA dehydrogenase / enoyl-CoA hydratase / 3-hydroxybutyryl-CoA epimerase: CFP65_1525.
  Glutaryl-CoA => Crotonoyl-CoA. Glutaryl-CoA + FAD <=> FADH2 + Crotonoyl-CoA + CO2 (R02487, EC 1.3.8.6). Catalysed by glutaryl-CoA dehydrogenase: CFP65_6132.
  Primary alcohol <=> Aldehyde. Primary alcohol + NAD+ <=> Aldehyde + NADH + H+ (R00623, EC 1.1.1.1). Catalysed by S-(hydroxymethyl)glutathione dehydrogenase / alcohol dehydrogenase: CFP65_2115; acetaldehyde dehydrogenase / alcohol dehydrogenase: CFP65_2527.
  Aldehyde <=> Fatty acid. Aldehyde + NAD+ + H2O <=> Fatty acid + NADH + H+ (R00631, EC 1.2.1.3). Catalysed by aldehyde dehydrogenase (NAD+): CFP65_1749, CFP65_2804, CFP65_7432, CFP65_2126.
  Oxidized rubredoxin => Reduced rubredoxin. 2 Reduced rubredoxin + NAD+ + H+ <=> 2 Oxidized rubredoxin + NADH (R02000, EC 1.18.1.3). Catalysed by 3-phenylpropionate/trans-cinnamate dioxygenase ferredoxin reductase component: CFP65_1482, CFP65_1895.

[Compounds on the reference map, across all species]
CoA; Acetyl-CoA; Aldehyde; Butanoyl-CoA; Palmitoyl-CoA; Fatty acid; Primary alcohol; Acyl-carrier protein; Hexadecanoic acid; Acetoacetyl-CoA; Reduced rubredoxin; Oxidized rubredoxin; Glutarate; Hexadecanal; Glutaryl-CoA; Long-chain fatty acid; 1-Hexadecanol; Crotonoyl-CoA; (S)-3-Hydroxybutanoyl-CoA; Alkane; Lauroyl-CoA; Octanoyl-CoA; Tetradecanoyl-CoA; L-Palmitoylcarnitine; 2-trans-Dodecenoyl-CoA; omega-Hydroxy fatty acid; (R)-3-Hydroxybutanoyl-CoA; alpha-Hydroxy fatty acid; (S)-3-Hydroxyhexadecanoyl-CoA; 3-Oxopalmitoyl-CoA; (S)-3-Hydroxytetradecanoyl-CoA; 3-Oxotetradecanoyl-CoA; (S)-3-Hydroxydodecanoyl-CoA; 3-Oxododecanoyl-CoA; (S)-Hydroxydecanoyl-CoA; 3-Oxodecanoyl-CoA; (S)-3-Hydroxyoctanoyl-CoA; 3-Oxooctanoyl-CoA; (S)-Hydroxyhexanoyl-CoA; 3-Oxohexanoyl-CoA; Hexanoyl-CoA; trans-Hex-2-enoyl-CoA; trans-Hexadec-2-enoyl-CoA; trans-Tetradec-2-enoyl-CoA; Decanoyl-CoA; trans-Dec-2-enoyl-CoA; trans-Oct-2-enoyl-CoA; trans,cis-Lauro-2,6-dienoyl-CoA; cis,cis-3,6-Dodecadienoyl-CoA; Long-chain acyl-[acyl-carrier protein]

The pathway described above: Fatty acid degradation - Kitasatospora sp. MMS16-BH015
KEGG pathway kit00071
Class: Metabolism > Lipid metabolism

[Modules complete in this genome]
  beta-Oxidation, acyl-CoA synthesis (M00086)
  beta-Oxidation (M00087)

[Related pathways]
  Citrate cycle (TCA cycle); Fatty acid biosynthesis; Glycerolipid metabolism; Glyoxylate and dicarboxylate metabolism; Butanoate metabolism
